Styrene degradation in Thielavia heterothallica (strain ATCC 42464 / BCRC 31852 / DSM 1799)
Subsystem of Path2Models BMID000000142733, a genome-scale metabolic model of Thielavia heterothallica (strain ATCC 42464 / BCRC 31852 / DSM 1799). It holds 2 reactions and 2 genes.
The model assigns no subsystems; reactions are grouped by the KEGG pathway of their KEGG reaction, so a group may be only a fragment of its pathway. Arrows are two-way because the pipeline did not curate directions.

1. Homogentisate:oxygen 1,2-oxidoreductase (decyclizing) (MNXR2959_i), EC 1.13.11.5
   H(+) + 4-maleylacetoacetate <-> homogentisate + dioxygen  (intracellular)
   Genes: MYCTH_2307086

2. 4-fumarylacetoacetate fumarylhydrolase (MNXR2339_i), EC 3.7.1.2
   H2O + 4-fumarylacetoacetate(2-) <-> H(+) + acetoacetate + fumarate(2-)  (intracellular)
   Genes: MYCTH_2307146